Aminobenzoate degradation in Rubneribacter badeniensis
Subsystem of 2070688.3 (emmamglass/ProbioticsAndWomensHealth), a genome-scale metabolic model of Rubneribacter badeniensis. It holds 4 reactions and 7 genes.
The model file names no subsystems; reactions are grouped by the subsystem or pathway that their identifiers have in BiGG, VMH, KEGG or MetaCyc, so a group may be only a fragment of its pathway.
The model names genes by KEGG entries, such as ele:Elen_2928. These are probably homologs, not this organism's own genes.

1. Acylamide aminohydrolase (rxn03869_c), EC 3.5.1.4
   Benzamide + H2O -> Benzoate + NH3  (cytosol)
   Genes: ele:Elen_2928 or ele:Elen_2995 or lagg:B0E33_10030

2. vanillin:NAD oxidoreductase (rxn03969_c), EC 1.2.1.67
   Vanillin + H2O + NAD <-> Vanillate + NADH + 2 H+  (cytosol)
   Genes: phr:C6569_00880 or pstg:E8M01_18255

3. Benzoyl phosphate phosphohydrolase (rxn01034_c), EC 3.6.1.7
   Benzoyl phosphate + H2O -> Phosphate + H+ + Benzoate  (cytosol)
   Genes: pecq:AD017_30410

4. 4-nitrophenol,NADH:oxygen oxidoreductase (2-hydroxylating) (rxn02165_c), EC 1.14.13.29
   PNP + NADH + O2 + H+ <-> 4-Nitrocatechol + H2O + NAD  (cytosol)
   Genes: ary:ATC04_18350

Genes: ele:Elen_2928, ele:Elen_2995, lagg:B0E33_10030, phr:C6569_00880, pstg:E8M01_18255, pecq:AD017_30410, ary:ATC04_18350